Pathway: O-Antigen repeat unit biosynthesis - Arsenophonus endosymbiont of Aphis craccivora
KEGG pathway aed00542
Organism: Arsenophonus endosymbiont of Aphis craccivora (Prokaryotes > Bacteria > Enterobacteria > Arsenophonus)
Derived from the reference map by orthology, which does not show that the pathway is active here.
Class: Metabolism > Glycan biosynthesis and metabolism

O-antigen is a repetitive glycan polymer synthesized as the most variable part in the lipopolysaccharide (LPS) biosynthesis (map00541). Structural diversity of O-antigen repeat units results from genetic diversity as summarized here for completely sequenced Escherichia coli genomes, many of which are for pathogenic strains.

Genes:
- wecA (E3U36_04145): UDP-N-acetylglucosamine--undecaprenyl-phosphate N-acetylglucosaminephosphotransferase [K02851; EC 2.7.8.33, 2.7.8.35]
